A KEGG organism pathway
Organism: Kocuria flava (Prokaryotes > Bacteria > Actinomycetota > Kocuria)
Genes are placed on KEGG's reference pathway by orthology. The organism may not use every step.

[Interactions and regulation (reference wiring, genes placed by orthology)]
- AS188_06525 [ptsI] activates AS188_06530 [ptsH] by phosphorylation.
- AS188_06530 [ptsH] activates AS188_13860 [mtlA] and the complex of AS188_02040 [ulaA] + AS188_02045 [ulaC] by phosphorylation.
- AS188_13860 [mtlA] is linked to D-Mannitol 1-phosphate (relation type not given).
- The complex of AS188_02040 [ulaA] + AS188_02045 [ulaC] is linked to L-Ascorbate 6-phosphate (relation type not given).
- AS188_06530 [ptsH] activates AS188_06520 [fruA] by phosphorylation.
- AS188_06515 [fruK] is linked to beta-D-Fructose 1,6-bisphosphate (relation type not given).
- Mannitol is linked to AS188_13860 [mtlA] (relation type not given).
- Ascorbate is linked to the complex of AS188_02040 [ulaA] + AS188_02045 [ulaC] (relation type not given).

[Genes]
- AS188_06525: phosphoenolpyruvate-protein phosphotransferase [K08483; EC 2.7.3.9]
- AS188_06530: phosphotransferase [K02784]
- AS188_13860: PTS mannose transporter subunit IIA [K02800; EC 2.7.1.197]
- AS188_02045: PTS sugar transporter [K02821; EC 2.7.1.194]
- AS188_02040: PTS ascorbate transporter subunit IIC [K03475]
- AS188_06520: PTS sugar transporter [K02770; EC 2.7.1.202]
- AS188_06515: 1-phosphofructokinase [K00882; EC 2.7.1.56]

This pathway is Phosphotransferase system (PTS) - Kocuria flava.
KEGG pathway kfv02060
Class: Environmental Information Processing > Membrane transport
